Organism: Desulfosarcina widdelii. Proteins placed by automatic annotation (unreviewed entries).

Sub-pathway: CDP-diacylglycerol from sn-glycerol 3-phosphate
Step 1 of 3: glycerol-3-phosphate 1-O-acyltransferase (EC 2.3.1.15). Genes: DSCW_13450 (A0A5K7YZ82), DSCW_12520 (A0A5K7YZJ5)
  sn-glycerol 3-phosphate + an acyl-CoA = a 1-acyl-sn-glycero-3-phosphate + CoA [RHEA:15325]
Step 2 of 3: 1-acylglycerol-3-phosphate O-acyltransferase (EC 2.3.1.51). Genes: DSCW_35460 (A0A5K7Z7J4), DSCW_61220 (A0A5K7ZD56)
  a 1-acyl-sn-glycero-3-phosphate + an acyl-CoA = a 1,2-diacyl-sn-glycero-3-phosphate + CoA [RHEA:19709]
Step 3 of 3: phosphatidate cytidylyltransferase (EC 2.7.7.41). Genes: cdsA (DSCW_67080, A0A5K7ZHI3)
  a 1,2-diacyl-sn-glycero-3-phosphate + CTP + H(+) = a CDP-1,2-diacyl-sn-glycerol + diphosphate [RHEA:16229]

Pathway: CDP-diacylglycerol biosynthesis (phospholipid metabolism) in Desulfosarcina widdelii.
